One subsystem of AGORA2 Ruminococcus flavefaciens FD 1, a genome-scale metabolic model of Ruminococcus flavefaciens FD 1, version 2.01: 12 reactions and 10 genes.

reaction | equation | compartment | EC | gene rule | PMID
acyl-carrier protein synthase | apoprotein + CoA → acyl carrier protein + H+ + adenosine 3,5-bismonophosphate(4-) | cytosol | 2.7.8.7 | g.2724.peg.871 | -
ATP:Pantothenate 4-Phosphotransferase | ATP + pantetheine ⇌ ADP + H+ + Pantetheine 4-phosphate | cytosol | 2.7.1.33 | 641112.4.240_9.peg | -
Phosphopantetheine Adenylyltransferase (Ec 2.7.7.3) | ATP + H+ + Pantetheine 4-phosphate → Dephospho-CoA + Diphosphate | cytosol | - | 641112.4.3486_15.peg | -
Dephospho Coenzyme A Kinase | ATP + Dephospho-CoA → ADP + CoA + H+ | cytosol | 2.7.1.24 | 641112.4.2100_12.peg | -
2 dehydropantoate formaldehyde lyase 3 methyl 2 oxobutanoate forming | 2-Dehydropantoate ⇌ 3-methyl-2-oxobutanoate + formaldehyde | cytosol | - | g.2724.peg.3331 | -
3-methyl-2-oxobutanoate hydroxymethyltransferase | 3-methyl-2-oxobutanoate + H2O + 5,10-Methylenetetrahydrofolate → 2-Dehydropantoate + 5,6,7,8-Tetrahydrofolate | cytosol | 2.1.2.11 | 641112.4.217.peg | -
2-dehydropantoate 2-reductase | 2-Dehydropantoate + H+ + NADPH → NADP+ + (R)-Pantoate | cytosol | 1.1.1.169 | 641112.4.1821.peg | -
pantothenate synthase | beta-alanine + ATP + (R)-Pantoate → AMP + H+ + (R)-Pantothenate + Diphosphate | cytosol | 6.3.2.1 | 641112.4.216.peg | -
Pantothenate Kinase | ATP + (R)-Pantothenate → D-4-Phosphopantothenate + ADP + H+ | cytosol | 2.7.1.33 | 641112.4.240_9.peg | -
Phosphopantothenate-Cysteine Ligase | D-4-Phosphopantothenate + ATP + L-cysteine → N-((R)-4-Phosphopantothenoyl)-L-cysteine + AMP + H+ + Diphosphate | cytosol | 6.3.2.-, 6.3.2.5 | 641112.4.peg.236 | -
Phosphopantothenoylcysteine Decarboxylase | N-((R)-4-Phosphopantothenoyl)-L-cysteine + H+ → CO2 + Pantetheine 4-phosphate | cytosol | 4.1.1.36 | 641112.4.236.peg | -
(R)-4-Phosphopantothenate:L-Cysteine Ligase Ec:6.3.2.5 | D-4-Phosphopantothenate + CTP + L-cysteine → N-((R)-4-Phosphopantothenoyl)-L-cysteine + CMP + H+ + Diphosphate | cytosol | 6.3.2.5 | 641112.4.236.peg | -

Genes: g.2724.peg.3331, g.2724.peg.871, 641112.4.2100_12.peg, 641112.4.1821.peg, 641112.4.217.peg, 641112.4.216.peg, 641112.4.240_9.peg, 641112.4.236.peg, 641112.4.peg.236, 641112.4.3486_15.peg

Subsystem: CoA synthesis